# Protein translocation > nucleus > nucleocytoplasmic transport > nuclear transport receptor activities > transport karyopherin (PLANTKAP)

Organism: Chenopodium quinoa
Source: MapMan bin assignment (MapMan store resource 546)

Genes assigned to this bin (2):
- aur62029998-ra
- aur62002576-ra

Identifier: 23.5.2.1.15
Parent bin: Protein translocation > nucleus > nucleocytoplasmic transport > nuclear transport receptor activities
